L-lysine biosynthesis VI

Organism: Rosa chinensis
Source: RchinensisCyc enzyme list, placed on PMN pathways by enzyme name (computationally predicted pathway/genome database)

Reaction steps:
1. L-aspartate + ATP => L-aspartyl-4-phosphate + ADP (EC 2.7.2.4; ASPARTATEKIN-RXN)
   enzyme: aspartate kinase, encoded by RcHm_v2.0_Chr2g0176441, RcHm_v2.0_Chr7g0214601, RcHm_v2.0_Chr6g0251231, RcHm_v2.0_Chr2g0145991, RcHm_v2.0_Chr4g0429031, RcHm_v2.0_Chr2g0111741, RcHm_v2.0_Chr5g0044041
2. L-aspartyl-4-phosphate + NADPH + H+ <=> L-aspartate 4-semialdehyde + phosphate + NADP+ (EC 1.2.1.11; ASPARTATE-SEMIALDEHYDE-DEHYDROGENASE-RXN)
   enzyme: aspartate-semialdehyde dehydrogenase, encoded by RcHm_v2.0_Chr4g0442761, RcHm_v2.0_Chr2g0166251
3. pyruvate + L-aspartate 4-semialdehyde => (2S,4S)-4-hydroxy-2,3,4,5-tetrahydrodipicolinate + H2O + H+ (EC 4.3.3.7; DIHYDRODIPICSYN-RXN)
   enzyme: 4-hydroxy-tetrahydrodipicolinate synthase, encoded by RcHm_v2.0_Chr1g0350811
4. (2S,4S)-4-hydroxy-2,3,4,5-tetrahydrodipicolinate + NAD(P)H + H+ => (S)-2,3,4,5-tetrahydrodipicolinate + NAD(P)+ + H2O (EC 1.17.1.8; RXN-14014)
   enzyme: 4-hydroxy-tetrahydrodipicolinate reductase, encoded by RcHm_v2.0_Chr1g0376731, RcHm_v2.0_Chr1g0376771, RcHm_v2.0_Chr2g0084421, RcHm_v2.0_Chr2g0126841
5. (S)-2,3,4,5-tetrahydrodipicolinate + L-glutamate + H2O + H+ <=> L,L-diaminopimelate + 2-oxoglutarate (EC 2.6.1.83; RXN-7737)
   enzyme: L,L-diaminopimelate aminotransferase, encoded by RcHm_v2.0_Chr7g0226031, RcHm_v2.0_Chr6g0247121, RcHm_v2.0_Chr7g0240251
6. L,L-diaminopimelate => meso-diaminopimelate (EC 5.1.1.7; DIAMINOPIMEPIM-RXN)
   enzyme: diaminopimelate epimerase, encoded by RcHm_v2.0_Chr3g0467571, RcHm_v2.0_Chr6g0244381
7. meso-diaminopimelate + H+ => L-lysine + CO2 (EC 4.1.1.20; DIAMINOPIMDECARB-RXN)
   enzyme: diaminopimelate decarboxylase, encoded by RcHm_v2.0_Chr6g0265651

Genes (20): RcHm_v2.0_Chr2g0176441, RcHm_v2.0_Chr7g0214601, RcHm_v2.0_Chr6g0251231, RcHm_v2.0_Chr2g0145991, RcHm_v2.0_Chr4g0429031, RcHm_v2.0_Chr2g0111741, RcHm_v2.0_Chr5g0044041, RcHm_v2.0_Chr4g0442761, RcHm_v2.0_Chr2g0166251, RcHm_v2.0_Chr1g0350811, RcHm_v2.0_Chr1g0376731, RcHm_v2.0_Chr1g0376771, RcHm_v2.0_Chr2g0084421, RcHm_v2.0_Chr2g0126841, RcHm_v2.0_Chr7g0226031, RcHm_v2.0_Chr6g0247121, RcHm_v2.0_Chr7g0240251, RcHm_v2.0_Chr3g0467571, RcHm_v2.0_Chr6g0244381, RcHm_v2.0_Chr6g0265651

Identifier: PWY-5097
Pathway class: L-lysine Biosynthesis
Part of: superpathway of L-lysine, L-threonine and L-methionine biosynthesis II
Evidence in the reference record: computational

Summary (from the reference record of this pathway):
Lysine biosynthesis in plants was thought to be identical to the prokaryotic DAP (diaminopimelate) pathway that uses N-succinylated intermediates [PMID 15652176] (See L-lysine biosynthesis I in MetaCyc). However the Arabidopsis genome does not contain a tetrahydrodipicolinate succinylase homolog catalyzing reaction EC 2.3.1.117. Further more, the Arabidopsis homologs of N-succinyldiaminopimelate-aminotransferase and N-succinyl-L-diaminopimelate desuccinylase, catalyzing the consequent steps 2.6.1.17 and 3.5.1.18, respectively, are not likely to function in lysine biosynthesis[PMID 15652176]. It suggested that plants may synthesize lysine via an enzyme that by pass the three reactions by directly converting tetrahydrodipicolinate to L,L-diaminopimelate. An recent article by Hudson and colleagues [PMID 16361515] indeed demonstrated that Arabidopsis has an functional L,L-diaminopimelate aminotransferase that fulfills the catalytic activity. In addition, this enzymatic activity was detected in several other plant species including soybean, spinach, and moss (P. patens) [PMID 16361515]. The Arabidopsis enzyme catalyzes a reversible reaction. Although the forward reaction towards lysine biosynthesis is unfavorable, the enzyme was shown to be involved in lysine biosynthesis under physiological conditions by functional complementation of the E.coli lysine biosynthesis double mutant of dapD and dapE. The first committed enzyme of lysine biosynthesis, dihydrodipicolinate synthase, is feedback regulated by lysine[PMID 8000011]. Its catalyzed reaction is the rate-limiting step for lysine biosynthesis. L,L-diaminopimelate aminotransferase may impose another regulation point of lysine biosynthesis. Using maize cultured embryo cells, it was shown that the overall rate of lysine synthesis is in the same range of the forward reaction catalyzed by L,L-diaminopimelate aminotransferase [PMID 16361515]. Lysine biosynthesis occurs within chloroplasts. No evidence exists for extra plastidic location of the pathway [PMID 15652176]. General Background Several pathways have been recognized in bacteria, most algae, fungi and higher plants for the biosynthesis of lysine. They are divided into two groups - the diaminopimelate (DAP) pathways, and the L-2-aminoadipate (AAA) pathways. In the pathways that belong to the DAP group, lysine is produced from aspartate (along with methionine, threonine and isoleucine). All of these pathways share the upper segments, which include the four steps required for conversion of L-aspartate to (S)-2,3,4,5-tetrahydrodipicolinate. They also share the last step, which is the conversion of the intermediate meso-diaminopimelate (D,L-DAP, or meso-DAP) to lysine. However, these pathways differ in the routes leading from (S)-2,3,4,5-tetrahydrodipicolinate to meso-diaminopimelate. The four variations include: (I) the succinylase variant (see L-lysine biosynthesis I), which involves succinylated intermediates. In this route (S)-2,3,4,5-tetrahydrodipicolinate is coverted to meso-diaminopimelate in four enzymatic steps. (II) the acetylase variant (see L-lysine biosynthesis II), which involves acetylated intermediates. This route also involves four enzymatic steps for the conversion of (S)-2,3,4,5-tetrahydrodipicolinate to meso-diaminopimelate. (III) the dehydrogenase variant (see L-lysine biosynthesis III), in which (S)-2,3,4,5-tetrahydrodipicolinate is converted to meso-diaminopimelate in a single enzymatic step. (IV) the diaminopimelate-aminotransferase variant (see L-lysine biosynthesis VI), in which (S)-2,3,4,5-tetrahydrodipicolinate is converted to meso-diaminopimelate in two steps. (VI) the L,L-diaminopimelate aminotransferase variant (this pathway), in which (S)-2,3,4,5-tetrahydrodipicolinate is converted to L,L-diaminopimelate in a single step. In addition to lysine, the pathways in this group also produce meso-DAP, which is an important metabolite on its own (for example, as a constituent of bacterial cell wall peptidoglycan). The two other pathways belong to the L-2-aminoadipate group. They are found in organisms that have no requirement for meso-DAP, as it is not a component of their cell walls. These pathways also share the first segments, leading to the synthesis of the intermediate α-aminoadipate. However, in yeast and fungi, as well as Euglena, the pathway continues with the key enzyme α-aminoadipate reductase, leading to the intermediate saccharopine (see L-lysine biosynthesis IV), while in prokaryotes the pathway continues in a path similar to bacterial arginine biosynthesis (see L-lysine biosynthesis V). Most of the bacteria which have been investigated in detail appear to utilize only one of these pathways [PMID 1906065]. A few exceptions include Paenibacillus macerans, in which variants (II) and (III) seem to coexist, and Corynebacterium glutamicum, in which variant (I) and (III) coexist [PMID 1906065]. Lysine is one of the 10 essential amino acids that mammals are unable to synthesize, and must therefore acquire in their diets.
